# Tryptophan metabolism - Vibrio navarrensis
KEGG pathway vnv00380
Organism: Vibrio navarrensis (Prokaryotes > Bacteria > other Gammaproteobacteria > Vibrio)
Projected from a reference pathway through KEGG orthologs, so not all of it need apply to this organism.
Only part of this genome's gene assignments is listed here.
Class: Metabolism > Amino acid metabolism

Reactions
- L-Tryptophan => Indole. L-Tryptophan + H2O <=> Indole + Pyruvate + Ammonia (R00673, EC 4.1.99.1). Catalysed by tryptophanase: tnaA (IF132_01700).
- 3-Hydroxyanthranilate => Cinnavalininate. 2 3-Hydroxyanthranilate + 4 Oxygen <=> Cinnavalininate + 2 Superoxide + 2 Hydrogen peroxide + 2 H+ (R02670, EC 1.11.1.21). Catalysed by catalase-peroxidase: katG (IF132_08035).
- 2-Oxoadipate => Glutaryl-CoA. 2-Oxoadipate + CoA + NAD+ <=> Glutaryl-CoA + CO2 + NADH + H+ (R01933, EC 1.2.1.-). Catalysed by dihydrolipoyl dehydrogenase: lpdA (IF132_18385); 2-oxoglutarate dehydrogenase E2 component (dihydrolipoamide succinyltransferase): odhB (IF132_11055).
- Crotonoyl-CoA => (S)-3-Hydroxybutanoyl-CoA. (S)-3-Hydroxybutanoyl-CoA <=> Crotonoyl-CoA + H2O (R03026, EC 4.2.1.17). Catalysed by 3-hydroxyacyl-CoA dehydrogenase / enoyl-CoA hydratase / 3-hydroxybutyryl-CoA epimerase: fadJ (IF132_19780); 3-hydroxyacyl-CoA dehydrogenase / enoyl-CoA hydratase / 3-hydroxybutyryl-CoA epimerase / enoyl-CoA isomerase: fadB (IF132_15460).
- (S)-3-Hydroxybutanoyl-CoA => Acetoacetyl-CoA. (S)-3-Hydroxybutanoyl-CoA + NAD+ <=> Acetoacetyl-CoA + NADH + H+ (R01975, EC 1.1.1.35). Catalysed by 3-hydroxyacyl-CoA dehydrogenase / enoyl-CoA hydratase / 3-hydroxybutyryl-CoA epimerase: fadJ; 3-hydroxyacyl-CoA dehydrogenase / enoyl-CoA hydratase / 3-hydroxybutyryl-CoA epimerase / enoyl-CoA isomerase: fadB.
- Acetoacetyl-CoA => Acetyl-CoA. 2 Acetyl-CoA <=> CoA + Acetoacetyl-CoA (R00238, EC 2.3.1.9). Catalysed by acetyl-CoA C-acetyltransferase: IF132_05220, IF132_05505.
